Fatty acid metabolism in Sarcophilus harrisii

Class: Lipid metabolism. Proteins placed by automatic annotation (unreviewed entries).

Member: palmitoyl-CoA hydrolase (EC 3.1.2.2). Genes: ACOT11 (A0A7N4P379)
  hexadecanoyl-CoA + H2O = hexadecanoate + CoA + H(+) [RHEA:16645]
  tetradecanoyl-CoA + H2O = tetradecanoate + CoA + H(+) [RHEA:40119]
  dodecanoyl-CoA + H2O = dodecanoate + CoA + H(+) [RHEA:30135]
  butanoyl-CoA + H2O = butanoate + CoA + H(+) [RHEA:40111]
Member: unspecific monooxygenase (EC 1.14.14.1). Genes: LOC100915447 (G3WM46)
  an organic molecule + reduced [NADPH--hemoprotein reductase] + O2 = an alcohol + oxidized [NADPH--hemoprotein reductase] + H2O + H(+) [RHEA:17149]
  (5Z,8Z,11Z,14Z,17Z)-eicosapentaenoate + reduced [NADPH--hemoprotein reductase] + O2 = 19-hydroxy-(5Z,8Z,11Z,14Z,17Z)-eicosapentaenoate + oxidized [NADPH--hemoprotein reductase] + H2O + H(+) [RHEA:39787]
  (5Z,8Z,11Z)-eicosatrienoate + reduced [NADPH--hemoprotein reductase] + O2 = 19-hydroxy-(5Z,8Z,11Z)-eicosatrienoate + oxidized [NADPH--hemoprotein reductase] + H2O + H(+) [RHEA:50076]
  dodecanoate + reduced [NADPH--hemoprotein reductase] + O2 = 11-hydroxydodecanoate + oxidized [NADPH--hemoprotein reductase] + H2O + H(+) [RHEA:39751]
  (4Z,7Z,10Z,13Z,16Z,19Z)-docosahexaenoate + reduced [NADPH--hemoprotein reductase] + O2 = 21-hydroxy-(4Z,7Z,10Z,13Z,16Z,19Z)-docosahexaenoate + oxidized [NADPH--hemoprotein reductase] + H2O + H(+) [RHEA:50088]
  tetradecanoate + reduced [NADPH--hemoprotein reductase] + O2 = 13-hydroxytetradecanoate + oxidized [NADPH--hemoprotein reductase] + H2O + H(+) [RHEA:50096]
Member: acetyl-CoA hydrolase (EC 3.1.2.1). Genes: ACOT12 (G3WMQ1)
  butanoyl-CoA + H2O = butanoate + CoA + H(+) [RHEA:40111]
  acetyl-CoA + H2O = acetate + CoA + H(+) [RHEA:20289]
  hexanoyl-CoA + H2O = hexanoate + CoA + H(+) [RHEA:40115]
Other members. Genes: LOC100934390 (A0A7N4P8W2)
